N(7)-methylguanine-tRNA biosynthesis in Helicobacter enhydrae

Class: tRNA modification. Proteins placed by automatic annotation (unreviewed entries).

Member: tRNA (guanine(46)-N(7))-methyltransferase (EC 2.1.1.33). Genes: trmB (BBW65_01610, A0A1B1U494)
  guanosine(46) in tRNA + S-adenosyl-L-methionine = N(7)-methylguanosine(46) in tRNA + S-adenosyl-L-homocysteine [RHEA:42708]
